Organism: Spiractinospora alimapuensis VN6-2, genome GCF_018437505.1 (Actinomycetota); 21 of 26 orthologous groups of one pathway present.

- AlaS, Alanyl-tRNA synthetase (COG0013; EC 6.1.1.7): J4H86_RS25785 (WP_236540902.1, 888 aa)
- ArgS, Arginyl-tRNA synthetase (COG0018; EC 6.1.1.19): J4H86_RS11530 (WP_236543499.1, 361 aa), J4H86_RS17530 (WP_236538862.1, 577 aa)
- AspS, Aspartyl-tRNA synthetase (COG0173; EC 6.1.1.12): J4H86_RS25755 (WP_236540897.1, 582 aa)
- CysS, Cysteinyl-tRNA synthetase (COG0215; EC 6.1.1.16): J4H86_RS01205 (WP_236541344.1, 411 aa), J4H86_RS18300 (WP_236539037.1, 469 aa)
- GatA, Asp-tRNAAsn/Glu-tRNAGln amidotransferase A subunit or related amidase (COG0154; EC 6.3.5.7): J4H86_RS03710 (WP_269134525.1, 449 aa), J4H86_RS15940 (WP_236544051.1, 458 aa), J4H86_RS23125 (WP_236544138.1, 493 aa), J4H86_RS24700 (WP_236544159.1, 467 aa), J4H86_RS24805 (WP_236540739.1, 474 aa)
- GatB, Asp-tRNAAsn/Glu-tRNAGln amidotransferase B subunit (COG0064): J4H86_RS23135 (WP_236540313.1, 506 aa)
- GatC, Asp-tRNAAsn/Glu-tRNAGln amidotransferase C subunit (COG0721): J4H86_RS23120 (WP_236540310.1, 99 aa)
- GRS1, Glycyl-tRNA synthetase (COG0423; EC 6.1.1.14): J4H86_RS07625 (WP_236542804.1, 462 aa)
- HisS, Histidyl-tRNA synthetase (COG0124; EC 6.1.1.21): J4H86_RS01750 (WP_236541435.1, 434 aa)
- IleS, Isoleucyl-tRNA synthetase (COG0060; EC 6.1.1.5): J4H86_RS04870 (WP_236542309.1, 1065 aa)
- LeuS, Leucyl-tRNA synthetase (COG0495; EC 6.1.1.4): J4H86_RS25210 (WP_236540808.1, 830 aa)
- LysU, Lysyl-tRNA synthetase (class II) (COG1190; EC 6.1.1.6): J4H86_RS03455 (WP_236541984.1, 496 aa)
- MetG, Methionyl-tRNA synthetase (COG0143; EC 6.1.1.10): J4H86_RS14445 (WP_236537908.1, 571 aa), J4H86_RS20070 (WP_236539444.1, 505 aa)
- PheS, Phenylalanyl-tRNA synthetase alpha subunit (COG0016; EC 6.1.1.20): J4H86_RS25830 (WP_236540909.1, 372 aa)
- PheT, Phenylalanyl-tRNA synthetase beta subunit (COG0072; EC 6.1.1.20): J4H86_RS25835 (WP_236540910.1, 832 aa)
- ProS, Prolyl-tRNA synthetase (COG0442; EC 6.1.1.15): J4H86_RS08105 (WP_236543948.1, 579 aa)
- SerS, Seryl-tRNA synthetase (COG0172; EC 6.1.1.11): J4H86_RS12090 (WP_236543597.1, 415 aa)
- TrpS, Tryptophanyl-tRNA synthetase (COG0180; EC 6.1.1.2): J4H86_RS16355 (WP_236538621.1, 337 aa)
- TyrS, Tyrosyl-tRNA synthetase (COG0162; EC 6.1.1.1): J4H86_RS25920 (WP_236540926.1, 432 aa)
- ThrS, Threonyl-tRNA synthetase (COG0441; EC 6.1.1.3): J4H86_RS25655 (WP_236544179.1, 659 aa)
- ValS, Valyl-tRNA synthetase (COG0525; EC 6.1.1.9): J4H86_RS00510 (WP_236541227.1, 856 aa)
Not found in this genome: AsnS (COG0017), GlyS (COG0751), GlyQ (COG0752), LysS (COG1384), SepRS (COG2024)

Pathway or system: Aminoacyl-tRNA synthetases.
